Organism: Pediococcus argentinicus. Proteins placed by automatic annotation (unreviewed entries).

Member: D-alanine--[D-alanyl-carrier protein] ligase (EC 6.2.1.54). Genes: dltA (IV88_GL000883, A0A0R2NL26)
  holo-[D-alanyl-carrier protein] + D-alanine + ATP = D-alanyl-[D-alanyl-carrier protein] + AMP + diphosphate [RHEA:55132]
Other members. Genes: dltC (IV88_GL000881, A0A0R2NCP8), IV88_GL000880 (A0A0R2NCQ5), IV88_GL000882 (A0A0R2NCS1)

Pathway: lipoteichoic acid biosynthesis (cell wall biogenesis) in Pediococcus argentinicus.
